Xylene degradation - Klebsiella africana
KEGG pathway kar00622
Organism: Klebsiella africana (Prokaryotes > Bacteria > Enterobacteria > Klebsiella)
Projected from a reference pathway through KEGG orthologs, so not all of it need apply to this organism.
Class: Metabolism > Xenobiotics biodegradation and metabolism

Benzoate degradation, benzoate => catechol / methylbenzoate => methylcatechol (module M00551, complete in this genome):
(1) Benzoate => (1R,6S)-1,6-Dihydroxycyclohexa-2,4-diene-1-carboxylate. Benzoate + NADH + H+ + Oxygen <=> (1R,6S)-1,6-Dihydroxycyclohexa-2,4-diene-1-carboxylate + NAD+ (R05621, EC 1.14.12.10). Catalysed by benzoate/toluate 1,2-dioxygenase subunit alpha: LGL98_11640; benzoate/toluate 1,2-dioxygenase subunit beta: benB (LGL98_11645).
(2) (1R,6S)-1,6-Dihydroxycyclohexa-2,4-diene-1-carboxylate => Catechol. (1R,6S)-1,6-Dihydroxycyclohexa-2,4-diene-1-carboxylate + NAD+ <=> Catechol + NADH + CO2 + H+ (R00813, EC 1.3.1.25). Catalysed by dihydroxycyclohexadiene carboxylate dehydrogenase: LGL98_11655.
(3) New starting compound: Toluate => cis-1,2-Dihydroxy-4-methylcyclohexa-3,5-diene-1-carboxylate. Toluate + Oxygen + NADH + H+ <=> cis-1,2-Dihydroxy-4-methylcyclohexa-3,5-diene-1-carboxylate + NAD+ (R05290, EC 1.14.12.-). Catalysed by benzoate/toluate 1,2-dioxygenase subunit alpha: LGL98_11640; benzoate/toluate 1,2-dioxygenase subunit beta: benB.
(4) cis-1,2-Dihydroxy-4-methylcyclohexa-3,5-diene-1-carboxylate => 4-Methylcatechol. cis-1,2-Dihydroxy-4-methylcyclohexa-3,5-diene-1-carboxylate + NAD+ <=> 4-Methylcatechol + CO2 + NADH + H+ (R05292, EC 1.3.1.67). Catalysed by dihydroxycyclohexadiene carboxylate dehydrogenase: LGL98_11655.
(5) New starting compound: o-Toluate => 1,2-Dihydroxy-6-methylcyclohexa-3,5-dienecarboxylate. o-Toluate + Oxygen + NADH + H+ <=> 1,2-Dihydroxy-6-methylcyclohexa-3,5-dienecarboxylate + NAD+ (R05428, EC 1.14.12.-). Catalysed by benzoate/toluate 1,2-dioxygenase subunit alpha: LGL98_11640; benzoate/toluate 1,2-dioxygenase subunit beta: benB.
(6) 1,2-Dihydroxy-6-methylcyclohexa-3,5-dienecarboxylate => 2,3-Dihydroxytoluene. 1,2-Dihydroxy-6-methylcyclohexa-3,5-dienecarboxylate + NAD+ <=> 2,3-Dihydroxytoluene + NADH + CO2 + H+ (R05314, EC 1.3.1.68). Catalysed by dihydroxycyclohexadiene carboxylate dehydrogenase: LGL98_11655.
(7) New starting compound: m-Methylbenzoate => 1,6-Dihydroxy-5-methylcyclohexa-2,4-dienecarboxylate. m-Methylbenzoate + NADH + Oxygen + H+ <=> 1,6-Dihydroxy-5-methylcyclohexa-2,4-dienecarboxylate + NAD+ (R05665, EC 1.14.12.-). Catalysed by benzoate/toluate 1,2-dioxygenase subunit alpha: LGL98_11640; benzoate/toluate 1,2-dioxygenase subunit beta: benB.
(8) 1,6-Dihydroxy-5-methylcyclohexa-2,4-dienecarboxylate => 2,3-Dihydroxytoluene. 1,6-Dihydroxy-5-methylcyclohexa-2,4-dienecarboxylate + NAD+ <=> 2,3-Dihydroxytoluene + CO2 + NADH + H+ (R05309, EC 1.3.1.-). Catalysed by dihydroxycyclohexadiene carboxylate dehydrogenase: LGL98_11655.

Xylene degradation, xylene => methylbenzoate (module M00537, partly present):
(1) p-Xylene => 4-Methylbenzyl alcohol. Reaction R05288. No gene is listed for this step.
(2) 4-Methylbenzyl alcohol => p-Tolualdehyde. 4-Methylbenzyl alcohol + NAD+ <=> p-Tolualdehyde + NADH + H+ (R05282, EC 1.1.1.90). Catalysed by aryl-alcohol dehydrogenase: LGL98_11245.
(3) p-Tolualdehyde => Toluate. p-Tolualdehyde + NADP+ + H2O <=> Toluate + NADPH + H+ (R05289, EC 1.2.1.28). Catalysed by benzaldehyde dehydrogenase (NAD): LGL98_11390.
(4) New starting compound: o-Xylene => 2-Methylbenzyl alcohol. Reaction R05442. No gene is listed for this step.
(5) 2-Methylbenzyl alcohol => 2-Methylbenzaldehyde. 2-Methylbenzyl alcohol + NAD+ <=> 2-Methylbenzaldehyde + NADH + H+ (R05348, EC 1.1.1.90). Catalysed by aryl-alcohol dehydrogenase: LGL98_11245.
(6) 2-Methylbenzaldehyde => o-Toluate. 2-Methylbenzaldehyde + NADP+ + H2O <=> o-Toluate + NADPH + H+ (R05663, EC 1.2.1.28). Catalysed by benzaldehyde dehydrogenase (NAD): LGL98_11390.
(7) New starting compound: m-Xylene => 3-Methylbenzyl alcohol. Reaction R05443. No gene is listed for this step.
(8) 3-Methylbenzyl alcohol => 3-Methylbenzaldehyde. 3-Methylbenzyl alcohol + NAD+ <=> 3-Methylbenzaldehyde + NADH + H+ (R05347, EC 1.1.1.90). Catalysed by aryl-alcohol dehydrogenase: LGL98_11245.
(9) 3-Methylbenzaldehyde => m-Methylbenzoate. 3-Methylbenzaldehyde + NADP+ + H2O <=> m-Methylbenzoate + NADPH + H+ (R05664, EC 1.2.1.28). Catalysed by benzaldehyde dehydrogenase (NAD): LGL98_11390.

Further reactions:
2-Hydroxy-5-methyl-cis,cis-muconate <=> 2-Oxo-5-methyl-cis-muconate (R05389, EC 5.3.2.6). Catalysed by 4-oxalocrotonate tautomerase: LGL98_10660, pptA (LGL98_11535).
Toluate => cis-1,2-Dihydroxy-4-methylcyclohexa-3,5-diene-1-carboxylate. Toluate + Oxygen + NADPH + H+ <=> cis-1,2-Dihydroxy-4-methylcyclohexa-3,5-diene-1-carboxylate + NADP+ (R05291, EC 1.14.12.-). Catalysed by benzoate/toluate 1,2-dioxygenase subunit alpha: LGL98_11640; benzoate/toluate 1,2-dioxygenase subunit beta: benB.
cis-1,2-Dihydroxy-4-methylcyclohexa-3,5-diene-1-carboxylate => 4-Methylcatechol. cis-1,2-Dihydroxy-4-methylcyclohexa-3,5-diene-1-carboxylate + NADP+ <=> 4-Methylcatechol + CO2 + NADPH + H+ (R05293, EC 1.3.1.67). Catalysed by dihydroxycyclohexadiene carboxylate dehydrogenase: LGL98_11655.

Modules complete in this genome:
Benzoate degradation, benzoate => catechol / methylbenzoate => methylcatechol (M00551)
